L-serine biosynthesis in Thiomicrospira aerophila AL3

Class: Amino-acid biosynthesis. Proteins placed by automatic annotation (unreviewed entries).

Sub-pathway: L-serine from 3-phospho-D-glycerate
Step 1 of 3: phosphoglycerate dehydrogenase (EC 1.1.1.95); 2-oxoglutarate reductase (EC 1.1.1.399). Genes: THIAE_02105 (W0DTZ5)
  (2R)-3-phosphoglycerate + NAD(+) = 3-phosphooxypyruvate + NADH + H(+) [RHEA:12641]
  (R)-2-hydroxyglutarate + NAD(+) = 2-oxoglutarate + NADH + H(+) [RHEA:49612]
Step 2 of 3: phosphoserine transaminase (EC 2.6.1.52). Genes: serC (THIAE_04870, W0DRI3)
  O-phospho-L-serine + 2-oxoglutarate = 3-phosphooxypyruvate + L-glutamate [RHEA:14329]
  4-(phosphooxy)-L-threonine + 2-oxoglutarate = (R)-3-hydroxy-2-oxo-4-phosphooxybutanoate + L-glutamate [RHEA:16573]
Step 3 of 3: phosphoserine phosphatase (EC 3.1.3.3). Genes: THIAE_07735 (W0DXT8)
  O-phospho-L-serine + H2O = L-serine + phosphate [RHEA:21208]
  O-phospho-D-serine + H2O = D-serine + phosphate [RHEA:24873]
